EMBL GEMs Sediminibacillus halophilus CGMCC 1 6199: Fatty Acid Degradation
Organism: Sediminibacillus halophilus CGMCC 1 6199
3 reactions and 8 genes.
The model file names no subsystems; reactions are grouped by the subsystem or pathway that their identifiers have in BiGG, VMH, KEGG or MetaCyc, so a group may be only a fragment of its pathway.

1. Acyl-CoA dehydrogenase (butanoyl-CoA), EC 1.3.99.2
   Crotonoyl-CoA + H+ + NADH => Butanoyl-CoA + NAD+  (cytosol)
   Genes: WP_074597263.1 or WP_074598450.1 or WP_074599033.1 or WP_074599863.1 or WP_074599864.1

2. Acyl-CoA dehydrogenase (hexanoyl-CoA), EC 1.3.1.44
   H+ + Trans-Hex-2-enoyl-CoA + NADH => Hexanoyl-CoA (n-C6:0CoA) + NAD+  (cytosol)
   Genes: WP_074599863.1 or WP_074599864.1

3. Fatty acid  CoA ligase  tetradecanoate
   ATP + CoA + Tetradecanoate (n-C14:0) => AMP + Diphosphate + Tetradecanoyl-CoA (n-C14:0CoA)  (cytosol)
   Genes: WP_074598139.1 or WP_074598556.1 or WP_074600837.1